A KEGG organism pathway
Organism: Canis lupus familiaris (dog) (Eukaryotes > Animals > Mammals > Carnivora)
Projected from a reference pathway through KEGG orthologs, so not all of it need apply to this organism.

Interactions and regulation (reference wiring, genes placed by orthology):
Key: -> activation, -| inhibition, => induced expression, =| repressed expression, --- binding, -+- dissociation, ..> indirect effect, -/- lost interaction, ... state change.
TNF -> TNFRSF1A
TNFRSF1A -> NSMAF; TRADD
TRADD -> TRAF2
TRAF2 -> SPHK2/SPHK1 (indirect effect)
NSMAF -> SMPD2
Peroxynitrite -> SMPD1 (indirect effect)
Adenosine -> ADORA1 group (ADORA1, ADORA3, BDKRB2, OPRD1)
ADORA1 group -> GNAI2/GNAI1/GNAI3
GNAI2/GNAI1/GNAI3 -> PLCB4 group (PLCB4, PLCB1, PLCB3, PLCB2)
PLCB4 group -> PRKCE (indirect effect)
PRKCE -> SPHK2/SPHK1
FCER1A group (FCER1A, MS4A2, FCER1G, 102155967 [MS4A2], 102155828 [MS4A2], 111091602 [MS4A2]) --- FYN
FYN -> GAB2
GAB2 -> PIK3CA group (PIK3CA, PIK3CD, PIK3CB, PIK3R2, PIK3R1, 100856339 [PIK3R1_2_3])
PIK3CA group -> Phosphatidylinositol-3,4,5-trisphosphate
Phosphatidylinositol-3,4,5-trisphosphate -> PLD1/PLD2
PLD1/PLD2 -> SPHK2/SPHK1
N-Acylsphingosine -> CTSD; MAP3K5; PRKCZ; PPP2CA group (PPP2CA, PPP2CB, PPP2R1A, PPP2R1B, PPP2R2A, PPP2R2C, PPP2R2D, PPP2R2B, PPP2R3C, PPP2R3A, PPP2R3B, PPP2R5B, PPP2R5C, PPP2R5D, PPP2R5E, PPP2R5A)
MAP3K5 -> MAPK8/MAPK10/MAPK9; MAPK14 group (MAPK14, MAPK11, MAPK12, MAPK13)
MAPK14 group -> BAX (indirect effect)
MAPK14 group -| AKT3/AKT2/AKT1
AKT3/AKT2/AKT1 -> BCL2
BCL2 --- TP53
MAPK8/MAPK10/MAPK9 -> BAX (indirect effect)
CTSD -> BID (indirect effect)
BID -> BAX
PRKCZ -| AKT3/AKT2/AKT1
PPP2CA group -| AKT3/AKT2/AKT1; BCL2 (dephosphorylation)
KNG1 -> ADORA1 group
MAPK1/MAPK3 -> SPHK2/SPHK1
Sphingosine 1-phosphate -> S1PR2; S1PR3; S1PR4; S1PR5
S1PR2 -> GNAI2/GNAI1/GNAI3; GNAQ; GNA12/GNA13
GNAI2/GNAI1/GNAI3 -> HRAS/KRAS/NRAS; PIK3CA group
HRAS/KRAS/NRAS -> RAF1
RAF1 -> MAP2K1/MAP2K2 (phosphorylation)
MAP2K1/MAP2K2 -> MAPK1/MAPK3 (phosphorylation)
PIK3CA group -> RAC1/RAC2/RAC3
Phosphatidylinositol-3,4,5-trisphosphate -> PDPK1
PDPK1 -> AKT3/AKT2/AKT1
AKT3/AKT2/AKT1 -> NOS3 (phosphorylation)
NOS3 -> Nitric oxide
PLCB4 group -> D-myo-Inositol 1,4,5-trisphosphate; Diacylglycerol
Diacylglycerol -> PRKCA/PRKCB/PRKCG
GNAQ -> PLCB4 group
GNA12/GNA13 -> RHOA
RHOA -> ROCK1/ROCK2
ROCK1/ROCK2 -> PTEN; NFKB1/RELA
S1PR5 -> GNAI2/GNAI1/GNAI3; GNA12/GNA13
S1PR3 -> GNAI2/GNAI1/GNAI3; GNAQ; GNA12/GNA13
S1PR4 -> GNAI2/GNAI1/GNAI3; GNA12/GNA13

Genes:
SPTLC2 (480403): serine palmitoyltransferase 2 isoform X2 [K00654; EC 2.3.1.50]
SPTLC1 (484192): serine palmitoyltransferase 1 isoform X8 [K00654; EC 2.3.1.50]
SPTLC3 (485766): serine palmitoyltransferase 3 isoform X2 [K00654; EC 2.3.1.50]
SPTSSA (119872801): serine palmitoyltransferase small subunit A [K26384]
SPTSSB (100683817): serine palmitoyltransferase small subunit B [K26384]
CERS1 (609789): ceramide synthase 1 [K04710; EC 2.3.1.299]
CERS2 (483187): ceramide synthase 2 [K24621; EC 2.3.1.297]
CERS4 (485008): ceramide synthase 4 isoform X2 [K24621; EC 2.3.1.297]
CERS3 (607925): ceramide synthase 3 isoform X1 [K24622; EC 2.3.1.297, 2.3.1.298]
CERS6 (488387): ceramide synthase 6 isoform X1 [K23727; EC 2.3.1.291]
CERS5 (477611): ceramide synthase 5 isoform X2 [K23727; EC 2.3.1.291]
DEGS1 (490395): sphingolipid delta(4)-desaturase DES1 [K04712; EC 1.14.19.17, 1.14.18.5]
DEGS2 (490854): sphingolipid delta(4)-desaturase/C4-monooxygenase DES2 [K04712; EC 1.14.19.17, 1.14.18.5]
SMPD1 (485334): sphingomyelin phosphodiesterase [K12350; EC 3.1.4.12]
SGMS1 (477582): phosphatidylcholine:ceramide cholinephosphotransferase 1 [K04714; EC 2.7.8.27, 2.7.8.48, 3.1.4.62]
SGMS2 (478505): phosphatidylcholine:ceramide cholinephosphotransferase 2 [K04714; EC 2.7.8.27, 2.7.8.48, 3.1.4.62]
TNF (403922): tumor necrosis factor [K03156]
TNFRSF1A (403634): tumor necrosis factor receptor superfamily member 1A isoform X5 [K03158]
NSMAF (477892): protein FAN isoform X1 [K18953]
SMPD2 (100856377): sphingomyelin phosphodiesterase 2 isoform X1 [K12351; EC 3.1.4.12]
ASAH1 (482897): acid ceramidase isoform X1 [K12348; EC 3.5.1.23]
ASAH2 (486461): neutral ceramidase [K12349; EC 3.5.1.23]
ACER1 (611739): alkaline ceramidase 1 isoform X3 [K01441; EC 3.5.1.23]
ACER2 (100856386): alkaline ceramidase 2 isoform X3 [K01441; EC 3.5.1.23]
TRADD (611262): tumor necrosis factor receptor type 1-associated DEATH domain protein isoform X2 [K03171]
TRAF2 (480673): TNF receptor-associated factor 2 isoform X2 [K03173; EC 2.3.2.27]
CTSD (483662): cathepsin D precursor [K01379; EC 3.4.23.5]
BID (100683675): BH3-interacting domain death agonist isoform X1 [K04726]
BAX (403523): apoptosis regulator BAX [K02159]
MAP3K5 (476215): mitogen-activated protein kinase kinase kinase 5 [K04426; EC 2.7.11.25]
MAPK8 (477746): mitogen-activated protein kinase 8 isoform X1 [K04440; EC 2.7.11.24]
MAPK10 (478464): mitogen-activated protein kinase 10 isoform X1 [K04440; EC 2.7.11.24]
MAPK9 (474652): mitogen-activated protein kinase 9 isoform X4 [K04440; EC 2.7.11.24]
MAPK14 (403856): mitogen-activated protein kinase 14 [K04441; EC 2.7.11.24]
MAPK11 (607019): mitogen-activated protein kinase 11 isoform X2 [K04441; EC 2.7.11.24]
MAPK12 (607023): mitogen-activated protein kinase 12 isoform X1 [K04441; EC 2.7.11.24]
MAPK13 (612821): mitogen-activated protein kinase 13 [K04441; EC 2.7.11.24]
PRKCZ (479577): protein kinase C zeta type isoform X5 [K18952; EC 2.7.11.13]
AKT3 (442964): RAC-gamma serine/threonine-protein kinase isoform X8 [K04456; EC 2.7.11.1]
AKT2 (449021): RAC-beta serine/threonine-protein kinase [K04456; EC 2.7.11.1]
AKT1 (490878): RAC-alpha serine/threonine-protein kinase [K04456; EC 2.7.11.1]
BCL2 (403416): apoptosis regulator Bcl-2 [K02161]
PPP2CA (403608): serine/threonine-protein phosphatase 2A catalytic subunit alpha isoform [K04382; EC 3.1.3.16]
PPP2CB (482873): serine/threonine-protein phosphatase 2A catalytic subunit beta isoform [K04382; EC 3.1.3.16]
PPP2R1A (484335): serine/threonine-protein phosphatase 2A 65 kDa regulatory subunit A alpha isoform isoform X1 [K03456]
PPP2R1B (479444): serine/threonine-protein phosphatase 2A 65 kDa regulatory subunit A beta isoform isoform X1 [K03456]
PPP2R2A (477374): serine/threonine-protein phosphatase 2A 55 kDa regulatory subunit B alpha isoform isoform X6 [K04354]
PPP2R2C (610262): protein phosphatase 2, regulatory subunit B, gamma isoform X2 [K04354]
PPP2R2D (491587): serine/threonine-protein phosphatase 2A 55 kDa regulatory subunit B delta isoform isoform X2 [K04354]
PPP2R2B (478053): serine/threonine-protein phosphatase 2A 55 kDa regulatory subunit B beta isoform isoform X2 [K04354]
PPP2R3C (480289): serine/threonine-protein phosphatase 2A regulatory subunit B'' subunit gamma isoform X2 [K11583]
PPP2R3A (485672): serine/threonine-protein phosphatase 2A regulatory subunit B'' subunit alpha isoform X1 [K11583]
PPP2R3B (100855509): LOW QUALITY PROTEIN: serine/threonine-protein phosphatase 2A regulatory subunit B'' subunit beta isoform X1 [K11583]
PPP2R5B (483755): serine/threonine-protein phosphatase 2A 56 kDa regulatory subunit beta isoform isoform X2 [K11584]
PPP2R5C (480436): serine/threonine-protein phosphatase 2A 56 kDa regulatory subunit gamma isoform isoform X2 [K11584]
PPP2R5D (481806): serine/threonine-protein phosphatase 2A 56 kDa regulatory subunit delta isoform [K11584]
PPP2R5E (480349): serine/threonine-protein phosphatase 2A 56 kDa regulatory subunit epsilon isoform isoform X3 [K11584]
PPP2R5A (490280): serine/threonine-protein phosphatase 2A 56 kDa regulatory subunit alpha isoform [K11584]
TP53 (403869): cellular tumor antigen p53 [K04451]
FCER1A (478970): high affinity immunoglobulin epsilon receptor subunit alpha precursor [K08089]
MS4A2 (403799): high affinity immunoglobulin epsilon receptor subunit beta [K08090]
102155967: high affinity immunoglobulin epsilon receptor subunit beta-like [K08090]
102155828: membrane-spanning 4-domains subfamily A member 3-like [K08090]
111091602: high affinity immunoglobulin epsilon receptor subunit beta-like [K08090]
FCER1G (403798): high affinity immunoglobulin epsilon receptor subunit gamma precursor [K07983]
FYN (475032): tyrosine-protein kinase Fyn isoform X2 [K05703; EC 2.7.10.2]
GAB2 (485167): GRB2-associated-binding protein 2 [K08091]
PIK3CA (488084): phosphatidylinositol 4,5-bisphosphate 3-kinase catalytic subunit alpha isoform [K00922; EC 2.7.1.153]
PIK3CD (489644): phosphatidylinositol 4,5-bisphosphate 3-kinase catalytic subunit delta isoform isoform X3 [K00922; EC 2.7.1.153]
PIK3CB (477085): phosphatidylinositol 4,5-bisphosphate 3-kinase catalytic subunit beta isoform [K00922; EC 2.7.1.153]
PIK3R2 (609956): phosphatidylinositol 3-kinase regulatory subunit beta [K02649]
PIK3R1 (487235): phosphatidylinositol 3-kinase regulatory subunit alpha isoform X1 [K02649]
100856339: phosphatidylinositol 3-kinase regulatory subunit gamma isoform X1 [K02649]
PLD1 (488167): phospholipase D1 isoform X1 [K01115; EC 3.1.4.4]
PLD2 (479473): phospholipase D2 isoform X1 [K01115; EC 3.1.4.4]
SPHK2 (484401): sphingosine kinase 2 isoform X1 [K04718; EC 2.7.1.91]
SPHK1 (483329): sphingosine kinase 1 isoform X4 [K04718; EC 2.7.1.91]
KNG1 (478666): kininogen-1 [K03898]
ADORA1 (403961): adenosine receptor A1 [K04265]
ADORA3 (403805): adenosine receptor A3 [K04268]
BDKRB2 (403658): B2 bradykinin receptor [K03916]
OPRD1 (487329): delta-type opioid receptor [K04213]
GNAI2 (442957): guanine nucleotide-binding protein G(i) subunit alpha-2 [K04630]
GNAI1 (478227): guanine nucleotide-binding protein G(i) subunit alpha-1 [K04630]
GNAI3 (611810): guanine nucleotide-binding protein G(i) subunit alpha isoform X2 [K04630]
PLCB4 (477160): 1-phosphatidylinositol 4,5-bisphosphate phosphodiesterase beta-4 isoform X1 [K05858; EC 3.1.4.11]
PLCB1 (485773): 1-phosphatidylinositol 4,5-bisphosphate phosphodiesterase beta-1 isoform X1 [K05858; EC 3.1.4.11]
PLCB3 (476034): 1-phosphatidylinositol 4,5-bisphosphate phosphodiesterase beta-3 isoform X2 [K05858; EC 3.1.4.11]
PLCB2 (100856190): 1-phosphatidylinositol 4,5-bisphosphate phosphodiesterase beta-2 isoform X1 [K05858; EC 3.1.4.11]
PRKCE (609934): protein kinase C epsilon type isoform X3 [K18050; EC 2.7.11.13]
MAPK1 (477575): mitogen-activated protein kinase 1 [K04371; EC 2.7.11.24]
MAPK3 (100855877): mitogen-activated protein kinase 3 [K04371; EC 2.7.11.24]
SGPP1 (490728): sphingosine-1-phosphate phosphatase 1 [K04716; EC 3.1.3.114]
SGPP2 (610884): sphingosine-1-phosphate phosphatase 2 isoform X6 [K04717; EC 3.1.3.114]
ABCC1 (403453): multidrug resistance-associated protein 1 [K05665; EC 7.6.2.3]
SGPL1 (489032): sphingosine-1-phosphate lyase 1 [K01634; EC 4.1.2.27]
S1PR2 (484959): sphingosine 1-phosphate receptor 2 [K04292]
HRAS (403735): GTPase HRas isoform 1 [K02833]
KRAS (403871): GTPase KRas isoform X1 [K07827]
NRAS (403872): GTPase NRas [K07828]
RAF1 (484648): RAF proto-oncogene serine/threonine-protein kinase isoform X1 [K04366; EC 2.7.11.1]
MAP2K1 (478347): dual specificity mitogen-activated protein kinase kinase 1 [K04368; EC 2.7.12.2]
MAP2K2 (611939): dual specificity mitogen-activated protein kinase kinase 2 [K04369; EC 2.7.12.2]
PDPK1 (479875): 3-phosphoinositide-dependent protein kinase 1 isoform X3 [K06276; EC 2.7.11.1]
NOS3 (403784): nitric oxide synthase, endothelial [K13242; EC 1.14.13.39]
RAC1 (403955): ras-related C3 botulinum toxin substrate 1 precursor [K04392]
RAC2 (481271): ras-related C3 botulinum toxin substrate 2 [K07860]
RAC3 (106559217): ras-related C3 botulinum toxin substrate 3 isoform X1 [K07861]
S1PR3 (484199): sphingosine 1-phosphate receptor 3 [K04290]
GNAQ (403928): guanine nucleotide-binding protein G(q) subunit alpha [K04634]
PRKCA (490904): protein kinase C alpha type isoform X1 [K02677; EC 2.7.11.13]
PRKCB (489968): protein kinase C beta type isoform X1 [K02677, K19662; EC 2.7.11.13, 2.7.11.13]
PRKCG (100855828): protein kinase C gamma type [K19663; EC 2.7.11.13]
S1PR4 (612082): sphingosine 1-phosphate receptor 4 [K04293]
S1PR5 (610828): sphingosine 1-phosphate receptor 5 [K04295]
GNA12 (102154318): guanine nucleotide-binding protein subunit alpha-12 isoform X3 [K04346]
GNA13 (490901): guanine nucleotide-binding protein subunit alpha-13 isoform X1 [K04639]
RHOA (403954): transforming protein RhoA [K04513]
ROCK1 (480181): rho-associated protein kinase 1 isoform X1 [K04514; EC 2.7.11.39]
ROCK2 (482970): rho-associated protein kinase 2 isoform X1 [K04514, K17388; EC 2.7.11.39, 2.7.11.39]
PTEN (403832): phosphatidylinositol 3,4,5-trisphosphate 3-phosphatase and dual-specificity protein phosphatase PTEN [K01110; EC 3.1.3.16, 3.1.3.48, 3.1.3.67]
NFKB1 (442859): nuclear factor NF-kappa-B p105 subunit [K02580]
RELA (483729): transcription factor p65 isoform X2 [K04735]

Compounds on the reference map, across all species:
L-Serine; Palmitoyl-CoA; Diacylglycerol; N-Acylsphingosine; Adenosine; Sphingosine; Ethanolamine phosphate; Nitric oxide; Sphingomyelin; Sphinganine; D-myo-Inositol 1,4,5-trisphosphate; Phosphatidylinositol-3,4,5-trisphosphate; Sphingosine 1-phosphate; Dihydroceramide; Peroxynitrite

The pathway described above: Sphingolipid signaling pathway - Canis lupus familiaris (dog)
KEGG pathway cfa04071
Class: Environmental Information Processing > Signal transduction

Sphingomyelin (SM) and its metabolic products are now known to have second messenger functions in a variety of cellular signaling pathways. Particularly, the sphingolipid metabolites, ceramide (Cer) and sphingosine-1-phosphate (S1P), have emerged as a new class of potent bioactive molecules. Ceramide can be generated de novo or by hydrolysis of membrane sphingomyelin by sphingomyelinase (SMase). Ceramide is subsequently metabolized by ceramidase to generate sphingosine (Sph) which in turn produces S1P through phosphorylation by sphingosine kinases 1 and 2 (SphK1, 2). Both ceramide and S1P regulate cellular responses to stress, with generally opposing effects. S1P functions as a growth and survival factor, acting as a ligand for a family of G protein-coupled receptors, whereas ceramide activates intrinsic and extrinsic apoptotic pathways through receptor-independent mechanisms.

Related pathways:
Sphingolipid metabolism; MAPK signaling pathway; Lysosome; PI3K-Akt signaling pathway

References:
Hannun YA and Obeid LM. Principles of bioactive lipid signalling: lessons from sphingolipids. Nat Rev Mol Cell Biol 9:139-50 (2008) doi:10.1038/nrm2329
Taha TA et al. A house divided: ceramide, sphingosine, and sphingosine-1-phosphate in programmed cell death. Biochim Biophys Acta 1758:2027-36 (2006) doi:10.1016/j.bbamem.2006.10.018
Liu J et al. A review of ceramide analogs as potential anticancer agents. Future Med Chem 5:1405-21 (2013) doi:10.4155/fmc.13.107
Kono M et al. Sphingosine-1-phosphate regulation of mammalian development. Biochim Biophys Acta 1781:435-41 (2008) doi:10.1016/j.bbalip.2008.07.001
Olivera A. Unraveling the complexities of sphingosine-1-phosphate function: the mast cell model. Prostaglandins Other Lipid Mediat 86:1-11 (2008) doi:10.1016/j.prostaglandins.2008.02.005
Brunkhorst R et al. Fingolimod for the treatment of neurological diseases-state of play and future perspectives. Front Cell Neurosci 8:283 (2014) doi:10.3389/fncel.2014.00283
Rosen H and Goetzl EJ. Sphingosine 1-phosphate and its receptors: an autocrine and paracrine network. Nat Rev Immunol 5:560-70 (2005) doi:10.1038/nri1650
Pyne S and Pyne NJ. Sphingosine 1-phosphate signalling in mammalian cells. Biochem J 349:385-402 (2000) doi:10.1042/bj3490385
Egom EE et al. Activation of Pak1/Akt/eNOS signaling following sphingosine-1-phosphate release as part of a mechanism protecting cardiomyocytes against ischemic cell injury. Am J Physiol Heart Circ Physiol 301:H1487-95 (2011) doi:10.1152/ajpheart.01003.2010
Jin ZQ et al. Sphingosine kinase activation mediates ischemic preconditioning in murine heart. Circulation 110:1980-9 (2004) doi:10.1161/01.CIR.0000143632.06471.93
Melendez AJ. Sphingosine kinase signalling in immune cells: potential as novel therapeutic targets. Biochim Biophys Acta 1784:66-75 (2008) doi:10.1016/j.bbapap.2007.07.013
Halova I et al. Mast cell chemotaxis - chemoattractants and signaling pathways. Front Immunol 3:119 (2012) doi:10.3389/fimmu.2012.00119
Kraft S and Kinet JP. New developments in FcepsilonRI regulation, function and inhibition. Nat Rev Immunol 7:365-78 (2007) doi:10.1038/nri2072
Gilfillan AM and Tkaczyk C. Integrated signalling pathways for mast-cell activation. Nat Rev Immunol 6:218-30 (2006) doi:10.1038/nri1782
Osawa Y et al. TNF-alpha-induced sphingosine 1-phosphate inhibits apoptosis through a phosphatidylinositol 3-kinase/Akt pathway in human hepatocytes. J Immunol 167:173-80 (2001) doi:10.4049/jimmunol.167.1.173
Montfort A et al. FAN (factor associated with neutral sphingomyelinase activation), a moonlighting protein in TNF-R1 signaling. J Leukoc Biol 88:897-903 (2010) doi:10.1189/jlb.0410188
Chatterjee S. Neutral sphingomyelinase: past, present and future. Chem Phys Lipids 102:79-96 (1999) doi:10.1016/S0009-3084(99)00077-8
